Pyridoxal phosphate biosynthesis in Hujiaoplasma nucleasis zrk29

Genome GCF_013745115.1 (Mycoplasmota); 3 of 8 orthologous groups present.

- dxs, Deoxyxylulose-5-phosphate synthase (COG1154; EC 2.2.1.7): HF295_RS02210 (WP_312032214.1, 610 aa)
- SNZ1, Pyridoxal 5'-phosphate synthase subunit PdxS (COG0214; EC 4.3.3.6): HF295_RS03195 (WP_312032410.1, 290 aa)
- SNZ2, Pyridoxal 5'-phosphate synthase subunit PdxT (glutamine amidotransferase) (COG0311; EC 4.3.3.6): HF295_RS03200 (WP_312032411.1, 190 aa)
Not found in this genome: PdxB (COG1052), pdxA (COG1995), pdxJ (COG0854), pdxK (COG2240), pdxH (COG0259)
